Organism: Secale cereale
Source: MapMan bin assignment (PLAZA 5.0)

Genes assigned to this bin (2):
- GWHGASIY003937
- GWHGASIY019660

MapMan bin: Vesicle trafficking > post-Golgi trafficking > clathrin coated vesicle (CCV) machinery > AP-2 cargo adaptor complex > large subunit beta (AP1/2B)
Identifier: 22.3.1.3.2
Parent bin: Vesicle trafficking > post-Golgi trafficking > clathrin coated vesicle (CCV) machinery > AP-2 cargo adaptor complex
